Thiamine diphosphate biosynthesis in Streptomyces hawaiiensis

Class: Cofactor biosynthesis. Proteins placed by automatic annotation (unreviewed entries).

Sub-pathway: 4-amino-2-methyl-5-diphosphomethylpyrimidine from 5-amino-1-(5-phospho-D-ribosyl)imidazole
Step 2 of 3: hydroxymethylpyrimidine kinase (EC 2.7.1.49); phosphooxymethylpyrimidine kinase (EC 2.7.4.7). Genes: thiD (CEB94_29145, A0A6G5RKW1)
  4-amino-5-hydroxymethyl-2-methylpyrimidine + ATP = 4-amino-2-methyl-5-(phosphooxymethyl)pyrimidine + ADP + H(+) [RHEA:23096]
  4-amino-2-methyl-5-(phosphooxymethyl)pyrimidine + ATP = 4-amino-2-methyl-5-(diphosphooxymethyl)pyrimidine + ADP [RHEA:19893]

Sub-pathway: thiamine phosphate from 4-amino-2-methyl-5-diphosphomethylpyrimidine and 4-methyl-5-(2-phosphoethyl)-thiazole
Step 1 of 1: thiamine phosphate synthase (EC 2.5.1.3). Genes: thiE (CEB94_11410, A0A6G5RB76)
  2-(2-carboxy-4-methylthiazol-5-yl)ethyl phosphate + 4-amino-2-methyl-5-(diphosphooxymethyl)pyrimidine + 2 H(+) = thiamine phosphate + CO2 + diphosphate [RHEA:47848]
  4-methyl-5-(2-phosphooxyethyl)-thiazole + 4-amino-2-methyl-5-(diphosphooxymethyl)pyrimidine + H(+) = thiamine phosphate + diphosphate [RHEA:22328]
  2-[(2R,5Z)-2-carboxy-4-methylthiazol-5(2H)-ylidene]ethyl phosphate + 4-amino-2-methyl-5-(diphosphooxymethyl)pyrimidine + 2 H(+) = thiamine phosphate + CO2 + diphosphate [RHEA:47844]

Sub-pathway: thiamine diphosphate from thiamine phosphate
Step 1 of 1: thiamine-phosphate kinase (EC 2.7.4.16). Genes: thiL (CEB94_29140, A0A6G5RJX5)
  thiamine phosphate + ATP = thiamine diphosphate + ADP [RHEA:15913]

Not placed at a step:
Member: glycine oxidase (EC 1.4.3.19). Genes: thiO (CEB94_11430, A0A6G5RCT1)
  glycine + O2 + H2O = glyoxylate + H2O2 + NH4(+) [RHEA:11532]
Member: phosphomethylpyrimidine synthase (EC 4.1.99.17). Genes: thiC (CEB94_20295, A0A6G5RFN3)
  5-amino-1-(5-phospho-beta-D-ribosyl)imidazole + S-adenosyl-L-methionine = 4-amino-2-methyl-5-(phosphooxymethyl)pyrimidine + CO + 5'-deoxyadenosine + formate + L-methionine + 3 H(+) [RHEA:24840]
Member: thiazole synthase (EC 2.8.1.10). Genes: thiG (CEB94_11440, A0A6G5RC64)
  [ThiS sulfur-carrier protein]-C-terminal-Gly-aminoethanethioate + 2-iminoacetate + 1-deoxy-D-xylulose 5-phosphate = [ThiS sulfur-carrier protein]-C-terminal Gly-Gly + 2-[(2R,5Z)-2-carboxy-4-methylthiazol-5(2H)-ylidene]ethyl phosphate + 2 H2O + H(+) [RHEA:26297]
